A KEGG organism pathway
Organism: Edaphobacter albus (Prokaryotes > Bacteria > Acidobacteriota > Edaphobacter)
The steps and any description are KEGG's general ones. This genome's genes are matched to them by orthology.

## Reactions
Nitric oxide => Nitrous oxide. 2 Nitric oxide + 2 Ferrocytochrome c + 2 H+ <=> Nitrous oxide + 2 Ferricytochrome c + H2O (R00294, EC 1.7.2.5). Catalysed by nitric oxide reductase subunit B: H7846_12435.
Nitrite => Ammonia. Ammonia + 2 H2O + 6 Oxidized ferredoxin <=> Nitrite + 6 Reduced ferredoxin + 6 H+ (R00790, EC 1.7.7.1). Catalysed by ferredoxin-nitrite reductase: H7846_02635.
Ammonia => L-Glutamine. ATP + L-Glutamate + Ammonia <=> ADP + Orthophosphate + L-Glutamine (R00253, EC 6.3.1.2). Catalysed by glutamine synthetase: H7846_03350, H7846_08510.
L-Glutamine => L-Glutamate. 2 L-Glutamate + 2 Oxidized ferredoxin <=> L-Glutamine + 2-Oxoglutarate + 2 Reduced ferredoxin + 2 H+ (R00021, EC 1.4.7.1). Catalysed by glutamate synthase (ferredoxin): H7846_10995.
L-Glutamate <=> Ammonia. L-Glutamate + NAD+ + H2O <=> 2-Oxoglutarate + Ammonia + NADH + H+ (R00243, EC 1.4.1.3). Catalysed by glutamate dehydrogenase (NAD(P)+): H7846_16625.
L-Glutamate <=> Ammonia. L-Glutamate + NADP+ + H2O <=> 2-Oxoglutarate + Ammonia + NADPH + H+ (R00248, EC 1.4.1.3, 1.4.1.4). Catalysed by glutamate dehydrogenase (NAD(P)+): H7846_16625; glutamate dehydrogenase (NADP+): gdhA (H7846_10465).
CO2 => HCO3-. HCO3- + H+ <=> CO2 + H2O (R10092, EC 4.2.1.1). Catalysed by carbonic anhydrase: H7846_02740, H7846_05845, H7846_14130.

## Other genes on the map
H7846_02615: NarK/NasA family nitrate transporter [K02575]

Name of this pathway: Nitrogen metabolism - Edaphobacter albus
KEGG pathway edg00910
Class: Metabolism > Energy metabolism

The biological process of the nitrogen cycle is a complex interplay among different microorganisms catalyzing different reactions, where nitrogen is found in various oxidation states ranging from +5 in nitrate to -3 in ammonia. The core nitrogen cycle involves four reduction pathways and two oxidation pathways. Nitrogen fixation is the process of reducing atmospheric molecular nitrogen to ammonia, a biologically useful reduced form incorporated into amino acids and other vital compounds. The ability of fixing atmospheric nitrogen by the nitrogenase enzyme complex is present in restricted prokaryotes (diazotrophs). The other reduction pathways are assimilatory nitrate reduction and dissimilatory nitrate reduction both for conversion to ammonia, and denitrification. Denitrification is a respiration in which nitrate or nitrite is reduced as a terminal electron acceptor under low oxygen or anoxic conditions, producing gaseous nitrogen compounds (N2, NO and N2O) to the atmosphere. The two oxidation pathways are nitrification and anaerobic ammonium oxidation (anammox). Nitrification is the oxidation of ammonia (NH3) with oxygen into nitrite followed by the oxidation of nitrite into nitrate. The first step is performed by ammonia-oxidizing microorganisms (e.g., Nitrosomonas and Nitrosococcus) and the second step by nitrite-oxidizing microorganisms (e.g., Nitrobacter). Anammox is a biochemical process of oxidizing ammonium (NH4+) into dinitrogen gas (N2) using nitrite as an electron acceptor. It occurs in the anammoxosome, a membrane bound compartment inside the cytoplasm, of anammox bacteria (e.g., Planctomycetes).
